MapMan bin: Lipid metabolism > sphingolipid biosynthesis > sphingolipid fatty acid 2-hydroxylase (FAH)
Species: Marchantia polymorpha
Database: MapMan bin assignment (PLAZA 5.0)
Identifier: 5.4.11
Parent bin: Lipid metabolism > sphingolipid biosynthesis

Genes assigned to this bin (3):
- Mapoly0028s0041
- Mapoly0070s0052
- Mapoly0086s0063
